Urate degradation in Niveispirillum cyanobacteriorum

Class: Purine metabolism. Proteins placed by automatic annotation (unreviewed entries).

Sub-pathway: (S)-allantoin from urate
Step 3 of 3: 2-oxo-4-hydroxy-4-carboxy-5-ureidoimidazoline decarboxylase (EC 4.1.1.97). Genes: uraD (C0V82_21265, A0A2K9NKQ3)
  5-hydroxy-2-oxo-4-ureido-2,5-dihydro-1H-imidazole-5-carboxylate + H(+) = (S)-allantoin + CO2 [RHEA:26301]
